UMP biosynthesis via salvage pathway in Pararhizobium mangrovi

Class: Pyrimidine metabolism. Proteins placed by automatic annotation (unreviewed entries).

Sub-pathway: UMP from uracil
Step 1 of 1: uracil phosphoribosyltransferase (EC 2.4.2.9). Genes: upp (FJU11_00070, A0A506UE01)
  UMP + diphosphate = 5-phospho-alpha-D-ribose 1-diphosphate + uracil [RHEA:13017]
